Hopanoid biosynthesis in Streptomyces lydicamycinicus

Class: Secondary metabolite biosynthesis. Proteins placed by automatic annotation (unreviewed entries).

Other members. Genes: TPA0598_07_07120 (A0A0P4RDW4), TPA0598_10_01540 (A0A0P4RES1)
